Nucleotide salvage pathway in Streptococcus salivarius DSM 20560
Subsystem of AGORA2 Streptococcus salivarius DSM 20560, a genome-scale metabolic model of Streptococcus salivarius DSM 20560, version 2.01. It holds 4 reactions and 4 genes.

1. Adenine Phosphoribosyltransferase, EC 2.4.2.7, 2.4.2.8
   Adenine + 5-Phospho-alpha-D-ribose 1-diphosphate => AMP + Diphosphate  (cytosol)
   Genes: BUB10_RS02560

2. Guanine Phosphoribosyltransferase, EC 2.4.2.22, 2.4.2.7, 2.4.2.8
   Guanine + 5-Phospho-alpha-D-ribose 1-diphosphate => GMP + Diphosphate  (cytosol)
   Genes: BUB10_RS06390

3. Hypoxanthine Phosphoribosyltransferase (Hypoxanthine), EC 2.4.2.8
   Hypoxanthine + 5-Phospho-alpha-D-ribose 1-diphosphate => IMP + Diphosphate  (cytosol)
   Genes: BUB10_RS06390

4. uracil phosphoribosyltransferase, EC 2.4.2.9
   5-Phospho-alpha-D-ribose 1-diphosphate + uracil => Diphosphate + UMP  (cytosol)
   Genes: BUB10_RS06030 and (BUB10_RS06030 or BUB10_RS07545)